L-valine degradation in Oryzias melastigma

Class: Amino-acid degradation. Proteins placed by automatic annotation (unreviewed entries).

Member: 3-hydroxyisobutyrate dehydrogenase (EC 1.1.1.31). Genes: ENSOMEG00000018845.1 (A0A3B3DSE3), ENSOMEG00000020876.1 (A0A3B3DWM5)
  3-hydroxy-2-methylpropanoate + NAD(+) = 2-methyl-3-oxopropanoate + NADH + H(+) [RHEA:17681]
Member: 3-hydroxyisobutyryl-CoA hydrolase (EC 3.1.2.4). Genes: ENSOMEG00000021921.1 (A0A3B3CQF3)
  3-hydroxy-2-methylpropanoyl-CoA + H2O = 3-hydroxy-2-methylpropanoate + CoA + H(+) [RHEA:20888]
